Purine nucleoside salvage in Spelaeicoccus albus

Class: Purine metabolism. Proteins placed by automatic annotation (unreviewed entries).

Member: purine-nucleoside phosphorylase (EC 2.4.2.1). Genes: BJY26_002289 (A0A7Z0IHU2)
  a purine 2'-deoxy-D-ribonucleoside + phosphate = a purine nucleobase + 2-deoxy-alpha-D-ribose 1-phosphate [RHEA:36431]
